Peroxisome - Candidatus Erwinia haradaeae
KEGG pathway ehd04146
Organism: Candidatus Erwinia haradaeae (Prokaryotes > Bacteria > Enterobacteria > Erwinia)
Derived from the reference map by orthology, which does not show that the pathway is active here.
Class: Cellular Processes > Transport and catabolism

[Genes]
icd (ERCIPSTX3056_101): Isocitrate dehydrogenase [NADP] [K00031; EC 1.1.1.42]
sodA (ERCIPSTX3056_106): Superoxide dismutase [Mn] [K04564; EC 1.15.1.1]
